Clostridium perfringens B NCTC3110

Carbohydrate-active enzymes of this genome, by CAZy family (locus or protein name [GenBank protein]).
Taxonomy ID: 451751
Lineage: cellular organisms; Bacteria; Bacillati; Bacillota; Clostridia; Eubacteriales; Clostridiaceae; Clostridium; Clostridium perfringens
Glycoside Hydrolases (GH) in 69 proteins; GlycosylTransferases (GT) in 30 proteins; Polysaccharide Lyases (PL) in 2 proteins; Carbohydrate Esterases (CE) in 9 proteins; Carbohydrate-Binding Modules (CBM) in 33 proteins

GH1
  PL324_13730 [WEV08100.1]
GH2
  PL324_07995 [WEV07040.1]
  PL324_04905 [WEV09362.1]
  PL324_04575 [WEV09299.1]
GH2+CBM51
  PL324_06710 [WEV09710.1]
GH13
  PL324_02560 [WEV08914.1]
  PL324_03435 (TreC) [WEV09080.1]
GH16
  PL324_06210 [WEV09614.1]
GH20
  PL324_06130 [WEV09598.1]
  PL324_06795 [WEV09726.1]
GH20+CBM32
  PL324_05050 [WEV09387.1]
GH23
  PL324_02780 [WEV08956.1]
  PL324_11980 [WEV07798.1]
GH25
  PL324_08440 [WEV07127.1]
  PL324_08210 [WEV07082.1]
  PL324_02310 [WEV08866.1]
GH29
  PL324_04030 [WEV09192.1]
  PL324_11390 [WEV07687.1]
GH31
  PL324_05030 [WEV09383.1]
  PL324_13925 [WEV08130.1]
  PL324_12415 [WEV07879.1]
GH31+CBM32+CBM32
  PL324_07120 [WEV09786.1]
GH32
  PL324_09575 [WEV07342.1]
GH33
  PL324_05455 (NanH) [WEV09467.1]
GH36
  PL324_02275 [WEV08859.1]
  PL324_03185 [WEV09033.1]
GH38
  PL324_05070 [WEV09391.1]
  PL324_09000 [WEV07230.1]
  PL324_12435 [WEV07883.1]
GH42
  PL324_01200 [WEV08664.1]
GH65
  PL324_06200 [WEV09612.1]
GH73
  PL324_15820 (fragment) [WEV09975.1]
  PL324_07820 [WEV07006.1]
  PL324_15815 (fragment) [WEV09974.1]
  PL324_03760 [WEV09139.1]
GH77
  PL324_13920 (MalQ) [WEV08129.1]
GH84
  PL324_08025 (NagK) [WEV07046.1]
GH84+CBM32
  PL324_09530 [WEV07333.1]
  PL324_07835 (NagJ) [WEV07008.1]
GH84+CBM32+CBM32
  PL324_05200 [WEV09417.1]
  PL324_01320 (NagH) [WEV08687.1]
GH85+CBM32
  PL324_04850 [WEV09351.1]
  PL324_01840 [WEV08777.1]
GH88
  PL324_02465 [WEV08896.1]
GH95+CBM51
  PL324_11385 [WEV07686.1]
GH101
  PL324_07840 (fragment) [WEV07009.1]
  PL324_04190 [WEV09222.1]
GH112
  PL324_03485 (GnpA) [WEV09090.1]
GH123
  PL324_07990 [WEV07039.1]
GH125
  PL324_02595 [WEV08921.1]
GH126
  PL324_11975 [WEV07797.1]
GH133
  PL324_13910 [WEV08127.1]
GH190
  PL324_15190 [WEV08360.1]
GHnc
  PL324_00825 [WEV08592.1]
  PL324_00215 [WEV08492.1]
  PL324_09150 [WEV07259.1]
GT2
  PL324_03745 [WEV09136.1]
  PL324_04325 [WEV09249.1]
  PL324_03715 [WEV09130.1]
  PL324_03130 (fragment) [WEV09023.1]
  PL324_03050 [WEV09007.1]
  PL324_12385 [WEV07873.1]
GT4
  PL324_03065 [WEV09010.1]
  PL324_03045 [WEV09006.1]
  PL324_03060 [WEV09009.1]
  PL324_07460 (PelF) [WEV09852.1]
  PL324_03040 [WEV09005.1]
  PL324_03120 [WEV09021.1]
  PL324_13175 [WEV08017.1]
  PL324_13195 [WEV08021.1]
  PL324_03140 (fragment) [WEV09025.1]
GT5
  PL324_00455 (GlgA) [WEV09872.1]
GT26
  PL324_03115 [WEV09020.1]
GT28
  PL324_12345 [WEV07865.1]
  PL324_04300 [WEV09244.1]
  PL324_13110 [WEV08004.1]
GT35
  PL324_13915 [WEV08128.1]
  PL324_00460 [WEV08529.1]
GT51
  PL324_11830 [WEV07770.1]
GT119
  PL324_02105 [WEV08828.1]
  PL324_12720 (RodA) [WEV07937.1]
  PL324_11300 (SpovE) [WEV07672.1]
GT122
  PL324_03055 [WEV09008.1]
GTnc
  PL324_01745 [WEV08759.1]
  PL324_01755 [WEV08761.1]
  PL324_01740 [WEV08758.1]
PL8
  PL324_02435 [WEV08891.1]
PL12
  PL324_02495 [WEV08901.1]
CE4
  PL324_10050 [WEV07436.1]
  PL324_04890 [WEV09359.1]
  PL324_11575 (PdaB) [WEV07720.1]
  PL324_09440 [WEV07316.1]
  PL324_11350 (PdaA) [WEV07681.1]
  PL324_09295 [WEV07287.1]
  PL324_09670 [WEV07361.1]
CE7
  PL324_09895 [WEV07406.1]
CE9
  PL324_12930 (NagA) [WEV07975.1]
CBM13
  PL324_15905 (fragment) [WEV09992.1]
CBM32+CBM32
  PL324_05045 [WEV09386.1]
CBM32+CBM32+CBM32+CBM51+CBM51+CBM51
  PL324_05990 [WEV09571.1]
CBM32+CBM32+CBM51+CBM51
  PL324_08035 [WEV07048.1]
CBM32+CBM32+GH20+CBM32
  PL324_08735 [WEV07182.1]
CBM32+CBM40+GH33
  PL324_03390 (NanJ) [WEV09072.1]
CBM32+GH36+CBM32
  PL324_07985 [WEV07038.1]
CBM32+GH89+CBM32+CBM32+CBM32+CBM32+CBM32
  PL324_05120 [WEV09401.1]
CBM34+GH13
  PL324_00465 [WEV08530.1]
  PL324_04785 [WEV09339.1]
CBM35+GH16
  PL324_05035 [WEV09384.1]
CBM40
  PL324_09450 (fragment) [WEV07318.1]
CBM40+GH33
  PL324_04355 (NanI) [WEV09255.1]
CBM41+CBM48+GH13+CBM41+GH13
  PL324_06055 (PulA) [WEV09584.1]
CBM48+GH13
  PL324_09855 (PulA) [WEV07398.1]
  PL324_00450 (GlgB) [WEV08528.1]
  PL324_09675 (PulA) [WEV07362.1]
  PL324_09860 (GlgB) [WEV07399.1]
CBM50
  PL324_13155 [WEV08013.1]